Prephenate biosynthesis in Trichoderma reesei QM6a

Class: Metabolic intermediate biosynthesis. Proteins placed by automatic annotation (unreviewed entries).

Sub-pathway: prephenate from chorismate
Step 1 of 1: chorismate mutase (EC 5.4.99.5). Genes: TRIREDRAFT_120219 (G0RA18)
  chorismate = prephenate [RHEA:13897]
